One subsystem of AGORA2 Mobilicoccus massiliensis DSM 29065, a genome-scale metabolic model of Mobilicoccus massiliensis DSM 29065, version 2.01: 12 reactions and 10 genes.
Reactions are grouped by the subsystem they have in other AGORA2 strains.

1. N-Acetylglucosamine-6-Phosphate Deacetylase, EC 3.5.1.25
   N-acetyl-D-glucosamine 6-phosphate(2-) + H2O => Acetate + D-Glucosamine 6-phosphate  (cytoplasm)
   Genes: BN1197_RS05905

2. Glucosamine-6-Phosphate Deaminase, EC 3.5.99.6
   D-Glucosamine 6-phosphate + H2O => D-Fructose 6-phosphate + Ammonium  (cytoplasm)
   Genes: BN1197_RS04410

3. Glutamine-Fructose-6-Phosphate Transaminase, EC 2.6.1.16
   D-Fructose 6-phosphate + L-glutamine => D-Glucosamine 6-phosphate + L-glutamate  (cytoplasm)
   Genes: BN1197_RS12210

4. N-acetylgalactosamine-6-phosphate amidohydrolase, EC 3.5.1.25
   N-Acetyl-D-galactosamine 6-phosphate + H2O => Acetate + D-galactosamine-6-phosphate  (cytoplasm)
   Genes: BN1197_RS05905

5. Hexosaminidase, EC 3.2.1.52
   N,N-diacetylchitobiose + H2O <=> 2 N-acetyl-D-glucosamine  (cytoplasm)
   Genes: BN1197_RS12255

6. UDP-N-Acetylglucosamine Diphosphorylase, EC 2.7.7.23
   N-Acetyl-D-glucosamine 1-phosphate + H+ + UTP => Diphosphate + UDP-N-acetyl-alpha-D-glucosamine(2-)  (cytoplasm)
   Genes: (BN1197_RS04355 or BN1197_RS11935) and (BN1197_RS04355 or BN1197_RS11935)

7. UDP-N-acetylglucosamine 2-epimerase, EC 5.1.3.14
   UDP-N-acetyl-alpha-D-glucosamine(2-) <=> UDP-N-acetyl-D-mannosamine  (cytoplasm)
   Genes: BN1197_RS02070

8. beta-1,4-N-acetylmannosaminyltransferase, EC 2.4.1.187
   UDP-N-acetyl-D-mannosamine + Undecaprenyl diphospho N-acetyl-glucosamine <=> N-Acetyl-beta-D-mannosaminyl-1,4-N-acetyl-D- glucosaminyldiphosphoundecaprenol + H+ + UDP  (cytoplasm)
   Genes: BN1197_RS01620

9. UDP-N-acetyl-D-glucosamine 2-epimerase (Hydrolysis), EC 3.2.1.183, 5.1.3.14, 5.1.3.7
   H2O + UDP-N-acetyl-alpha-D-glucosamine(2-) <=> N-acetyl-D-mannosamine + H+ + UDP  (cytoplasm)
   Genes: BN1197_RS02070

10. UDP-N-Acetylglucosamine 4-Epimerase, EC 5.1.3.7
   UDP-N-acetyl-alpha-D-glucosamine(2-) <=> UDP-N-acetyl-D-galactosamine(2-)  (cytoplasm)

11. UDP-N-acetylglucosamine acyltransferase, EC 2.3.1.129
   (R)-3-Hydroxytetradecanoyl-[acyl-carrier protein] + UDP-N-acetyl-alpha-D-glucosamine(2-) <=> acyl carrier protein + UDP-3-O-(3-hydroxytetradecanoyl)-N-acetylglucosamine  (cytoplasm)
   Genes: BN1197_RS15595

12. UDP-N-acetylglucosamine 1-carboxyvinyltransferase (EC 2.5.1.7)
   Phosphoenolpyruvate + UDP-N-acetyl-alpha-D-glucosamine(2-) <=> phosphate + UDP-N-acetyl-3-O-(1-carboxyvinyl)-D-glucosamine  (cytoplasm)
   Genes: BN1197_RS14060

Genes: BN1197_RS05905, BN1197_RS12255, BN1197_RS04410, BN1197_RS12210, BN1197_RS01620, BN1197_RS02070, BN1197_RS15595, BN1197_RS14060, BN1197_RS04355, BN1197_RS11935

Subsystem: Aminosugar metabolism